Biotin biosynthesis in Chryseobacterium pennae

Class: Cofactor biosynthesis. Proteins placed by automatic annotation (unreviewed entries).

Sub-pathway: 7,8-diaminononanoate from 8-amino-7-oxononanoate (SAM route)
Step 1 of 1: adenosylmethionine--8-amino-7-oxononanoate transaminase (EC 2.6.1.62). Genes: bioA (DRF65_14575, A0A3D9C7F0)
  (8S)-8-amino-7-oxononanoate + S-adenosyl-L-methionine = S-adenosyl-4-methylsulfanyl-2-oxobutanoate + (7R,8S)-7,8-diammoniononanoate [RHEA:16861]

Sub-pathway: biotin from 7,8-diaminononanoate
Step 1 of 2: dethiobiotin synthase (EC 6.3.3.3). Genes: bioD (DRF65_14565, A0A3D9C851)
  (7R,8S)-7,8-diammoniononanoate + CO2 + ATP = (4R,5S)-dethiobiotin + ADP + phosphate + 3 H(+) [RHEA:15805]
Step 2 of 2: biotin synthase (EC 2.8.1.6). Genes: bioB (DRF65_14570, A0A3D9C719)
  (4R,5S)-dethiobiotin + (sulfur carrier)-SH + 2 reduced [2Fe-2S]-[ferredoxin] + 2 S-adenosyl-L-methionine = (sulfur carrier)-H + biotin + 2 5'-deoxyadenosine + 2 L-methionine + 2 oxidized [2Fe-2S]-[ferredoxin] [RHEA:22060]
